One subsystem of AGORA2 Microbacterium oleivorans NBRC 103075, a genome-scale metabolic model of Microbacterium oleivorans NBRC 103075, version 2.01: 26 reactions and 19 genes.
Reactions are grouped by the subsystem they have in other AGORA2 strains.

- 5-Dehydro-D-gluconate + H+ + NADPH <-> D-gluconate + NADP+ in the cytoplasm. 5-dehydro-D-gluconate reductase (EC 1.1.1.69), encoded by g.241914.CDS.1196.
- ATP + D-gluconate -> 6-Phospho-D-gluconate + ADP + H+ in the cytoplasm. gluconokinase (EC 2.7.1.12), encoded by g.241914.CDS.1659 or g.241914.CDS.1659.
- 6-Phospho-D-gluconate -> 2-Dehydro-3-deoxy-D-gluconate 6-phosphate + H2O in the cytoplasm. 6-phosphogluconate dehydratase (EC 4.2.1.12), no gene assigned.
- 2-Dehydro-3-deoxy-D-gluconate 6-phosphate -> Glyceraldehyde 3-phosphate + Pyruvate in the cytoplasm. 2-dehydro-3-deoxy-phosphogluconate aldolase (EC 4.1.2.14), no gene assigned.
- 2-deoxy-D-ribose 5-phosphate(2-) <-> Acetaldehyde + Glyceraldehyde 3-phosphate in the cytoplasm. 2-Deoxy-D-ribose-5-phosphate acetaldehyde-lyase (EC 4.1.2.4), encoded by g.241914.CDS.1168.
- Glyceraldehyde 3-phosphate + Sedoheptulose 7-phosphate <-> D-Erythrose 4-phosphate + D-Fructose 6-phosphate in the cytoplasm. Transaldolase (EC 2.2.1.2), encoded by g.241914.CDS.723.
- Sedoheptulose 1,7-bisphosphate <-> Dihydroxyacetone phosphate + D-Erythrose 4-phosphate in the cytoplasm. Sedoheptulose 1,7-bisphosphate D-glyceraldehyde-3-phosphate-lyase (EC 4.1.2.13), encoded by g.241914.CDS.2687.
- D-Erythrose 4-phosphate + D-xylulose 5-phosphate(2-) <-> D-Fructose 6-phosphate + Glyceraldehyde 3-phosphate in the cytoplasm. Transketolase (EC 2.2.1.1), encoded by g.241914.CDS.353.
- alpha-D-Ribose 5-phosphate + D-xylulose 5-phosphate(2-) <-> Glyceraldehyde 3-phosphate + Sedoheptulose 7-phosphate in the cytoplasm. Transketolase (EC 2.2.1.1), encoded by g.241914.CDS.353.
- ATP + Sedoheptulose 7-phosphate -> ADP + H+ + Sedoheptulose 1,7-bisphosphate in the cytoplasm. ATPSedoheptulose 7-phosphate 1-phosphotransferase (EC 2.7.1.11), encoded by g.241914.CDS.1867.
- 6-Phospho-D-gluconate + NADP+ -> CO2 + NADPH + D-ribulose 5-phosphate(2-) in the cytoplasm. Phosphogluconate Dehydrogenase (EC 1.1.1.351, 1.1.1.44), encoded by g.241914.CDS.2604.
- D-ribulose 5-phosphate(2-) <-> D-xylulose 5-phosphate(2-) in the cytoplasm. Ribulose 5-Phosphate 3-Epimerase (EC 5.1.3.1), encoded by g.241914.CDS.294 or g.241914.CDS.383.
- alpha-D-Ribose 5-phosphate <-> D-ribulose 5-phosphate(2-) in the cytoplasm. Ribose-5-Phosphate Isomerase (EC 5.3.1.6), encoded by g.241914.CDS.266.
- 6-Phospho-D-gluconate + NAD+ -> CO2 + NADH + D-ribulose 5-phosphate(2-) in the cytoplasm. phosphogluconate dehydrogenase, NAD-dependent, encoded by g.241914.CDS.2604.
- beta-D-glucose 6-phosphate + NADP+ <-> 6-phospho-D-glucono-1,5-lactone + H+ + NADPH in the cytoplasm. beta-D-Glucose-6-phosphateNADP+ 1-oxoreductase (EC 1.1.1.49), encoded by g.241914.CDS.75 or g.241914.CDS.224.
- 6-phospho-D-glucono-1,5-lactone + H2O -> 6-Phospho-D-gluconate + H+ in the cytoplasm. 6-Phosphogluconolactonase (EC 3.1.1.31), encoded by g.241914.CDS.836.
- D-Glucose 6-phosphate + NADP+ -> 6-phospho-D-glucono-1,5-lactone + H+ + NADPH in the cytoplasm. glucose 6-phosphate dehydrogenase, encoded by g.241914.CDS.224 or g.241914.CDS.75.
- D-glucose [extracellular] + H2O [extracellular] + Ubiquinone-8 [cytoplasm] -> D-gluconate [extracellular] + H+ [extracellular] + Ubiquinol-8 [cytoplasm]. Glucose dehydrogenase (ubiquinone-8 as acceptor), no gene assigned.
- 5-Dehydro-D-gluconate + H+ + NADH <-> L-Idonate + NAD+ in the cytoplasm. L-idonate 5-dehydrogenase (EC 1.1.1.264), encoded by g.241914.CDS.1043 or g.241914.CDS.1043.
- 5-Dehydro-D-gluconate + H+ + NADPH -> L-Idonate + NADP+ in the cytoplasm. L-indonate 5-dehydrogenase (NADP) (EC 1.1.1.264), encoded by g.241914.CDS.1043 or g.241914.CDS.1043.
- alpha-D-Ribose 1-phosphate <-> alpha-D-Ribose 5-phosphate in the cytoplasm. Phosphopentomutase (EC 5.4.2.-, 5.4.2.2, 5.4.2.7), encoded by g.241914.CDS.2526.
- ATP + alpha-D-Ribose 5-phosphate <-> AMP + H+ + 5-Phospho-alpha-D-ribose 1-diphosphate in the cytoplasm. Phosphoribosylpyrophosphate Synthetase (EC 2.7.6.1), encoded by g.241914.CDS.2544.
- ATP + D-ribose -> ADP + H+ + alpha-D-Ribose 5-phosphate in the cytoplasm. Ribokinase (EC 2.7.1.15), no gene assigned.
- ATP + D-ribulose -> ADP + H+ + D-ribulose 5-phosphate(2-) in the cytoplasm. D-Ribulokinase (EC 2.7.1.47), encoded by g.241914.CDS.462.
- ATP + L-Ribulose -> ADP + H+ + L-Ribulose 5-phosphate in the cytoplasm. L-ribulokinase (L-ribulose) (EC 2.7.1.16), encoded by g.241914.CDS.462.
- ATP + D-xylulose -> ADP + H+ + D-xylulose 5-phosphate(2-) in the cytoplasm. Xylulokinase (EC 2.7.1.17), encoded by g.241914.CDS.1413.

Subsystem: Pentose phosphate pathway